Pathway: Novobiocin biosynthesis - Candidatus Pelagisphaera phototrophica
KEGG pathway ppht00401
Organism: Candidatus Pelagisphaera phototrophica (Prokaryotes > Bacteria > Verrucomicrobiota > Pelagisphaera)
Projected from a reference pathway through KEGG orthologs, so not all of it need apply to this organism.
Class: Metabolism > Biosynthesis of other secondary metabolites

Reactions
L-Tyrosine <=> 3-(4-Hydroxyphenyl)pyruvate. L-Tyrosine + 2-Oxoglutarate <=> 3-(4-Hydroxyphenyl)pyruvate + L-Glutamate (R00734, EC 2.6.1.1, 2.6.1.9). Catalysed by aspartate aminotransferase: GA004_02220; histidinol-phosphate aminotransferase: GA004_00180, hisC (GA004_16585).
